Glycosphingolipid biosynthesis - globo and isoglobo series - Tupaia chinensis (Chinese tree shrew)
KEGG pathway tup00603
Organism: Tupaia chinensis (Chinese tree shrew) (Eukaryotes > Animals > Mammals > Scandentia)
Genes are placed on KEGG's reference pathway by orthology. The organism may not use every step.
Class: Metabolism > Glycan biosynthesis and metabolism

[Glycosphingolipid biosynthesis, globo-series, LacCer => Gb4Cer (module M00068, complete in this genome)]
1) Lactosylceramide => Globotriaosylceramide. UDP-D-galactose + Lactosylceramide <=> UDP + Globotriaosylceramide (R05960, EC 2.4.1.228). Catalysed by lactosylceramide 4-alpha-galactosyltransferase: A4GALT (102482240).
2) Globotriaosylceramide => Globoside. UDP-N-acetyl-D-galactosamine + Globotriaosylceramide <=> UDP + Globoside (R05962, EC 2.4.1.79). Catalysed by galactosylgalactosylglucosylceramide beta-D-acetylgalactosaminyltransferase: B3GALNT1 (102470507).

[Further reactions]
Lactosylceramide => iGb3-Cer. UDP-D-galactose + Lactosylceramide <=> UDP + iGb3-Cer (R11320, EC 2.4.1.87). Catalysed by alpha-1,3-galactosyltransferase 2: A3GALT2 (102483559).
iGb3-Cer => iGb4-Cer. UDP-N-acetyl-D-galactosamine + iGb3-Cer <=> UDP + iGb4-Cer (R11321, EC 2.4.1.79). Catalysed by galactosylgalactosylglucosylceramide beta-D-acetylgalactosaminyltransferase: B3GALNT1.
iGb4-Cer => (Gal)2 (GalNAc)2 (Glc)1 (Cer)1. UDP-N-acetyl-D-galactosamine + iGb4-Cer <=> UDP + G02977 (R11322, EC 2.4.1.88). Catalysed by globoside alpha-N-acetylgalactosaminyltransferase: GBGT1 (102477690).
Globotriaosylceramide => Lactosylceramide. H2O + Globotriaosylceramide <=> D-Galactose + Lactosylceramide (R05961, EC 3.2.1.22). Catalysed by alpha-galactosidase: GLA (102473011).
Globoside => Globotriaosylceramide. H2O + Globoside <=> N-Acetyl-D-galactosamine + Globotriaosylceramide (R05963, EC 3.2.1.52). Catalysed by hexosaminidase: HEXB (102482518), HEXA (102498087).
Globoside => Galactosylgloboside. UDP-D-galactose + Globoside <=> UDP + Galactosylgloboside (R05964, EC 2.4.1.-). Catalysed by beta-1,3-galactosyltransferase 5: B3GALT5 (102491920).
(Gal)4 (GalNAc)1 (Glc)1 (GlcNAc)1 (Cer)1 => (Gal)4 (GalNAc)1 (Glc)1 (GlcNAc)1 (LFuc)1 (Cer)1. GDP-L-fucose + G00103 <=> GDP + G00104 (R05904, EC 2.4.1.152). Catalysed by 4-galactosyl-N-acetylglucosaminide 3-alpha-L-fucosyltransferase: FUT9 (102469465).
Galactosylgloboside => Monosialylgalactosylgloboside. CMP-N-acetylneuraminate + Galactosylgloboside <=> CMP + Monosialylgalactosylgloboside (R05967, EC 2.4.3.2). Catalysed by beta-galactoside alpha-2,3-sialyltransferase (sialyltransferase 4A): ST3GAL1 (102475684); beta-galactoside alpha-2,3-sialyltransferase (sialyltransferase 4B): ST3GAL2 (102491313).
Monosialylgalactosylgloboside => V3(NeuAc)2-Gb5Cer. Monosialylgalactosylgloboside + CMP-N-acetylneuraminate <=> V3(NeuAc)2-Gb5Cer + CMP (R13175, EC 2.4.3.8). Catalysed by alpha-N-acetylneuraminate alpha-2,8-sialyltransferase (sialyltransferase 8A): ST8SIA1 (102468919).
Galactosylgloboside => Globo-H. GDP-L-fucose + Galactosylgloboside <=> GDP + Globo-H (R05968, EC 2.4.1.69). Catalysed by galactoside 2-L-fucosyltransferase 1/2: 102471780, FUT1 (102474609).
Globo-H => Globo-A. Globo-H + UDP-N-acetyl-D-galactosamine <=> Globo-A + UDP (R13171, EC 2.4.1.40). Catalysed by histo-blood group ABO system transferase: 102470199, 102471037.
Globo-H => Globo-B. Globo-H + UDP-D-galactose <=> Globo-B + UDP (R13172, EC 2.4.1.37). Catalysed by histo-blood group ABO system transferase: 102470199, 102471037.
Globoside => Forssman antigen. UDP-N-acetyl-D-galactosamine + Globoside <=> UDP + Forssman antigen (R05965, EC 2.4.1.88). Catalysed by globoside alpha-N-acetylgalactosaminyltransferase: GBGT1.
Forssman antigen => Globoside. H2O + Forssman antigen <=> N-Acetyl-D-galactosamine + Globoside (R05966, EC 3.2.1.49). Catalysed by alpha-N-acetylgalactosaminidase: NAGA (102490461).
Globoside => IV4-alpha-Gal-Gb4Cer. UDP-D-galactose + Globoside <=> UDP + IV4-alpha-Gal-Gb4Cer (R11376, EC 2.4.1.228). Catalysed by lactosylceramide 4-alpha-galactosyltransferase: A4GALT.
IV4-alpha-Gal-Gb4Cer => NORint. UDP-N-acetyl-D-galactosamine + IV4-alpha-Gal-Gb4Cer <=> UDP + NORint (R11379, EC 2.4.1.79). Catalysed by galactosylgalactosylglucosylceramide beta-D-acetylgalactosaminyltransferase: B3GALNT1.
NORint => NOR2 antigen. UDP-D-galactose + NORint <=> UDP + NOR2 antigen (R11377, EC 2.4.1.228). Catalysed by lactosylceramide 4-alpha-galactosyltransferase: A4GALT.

[Modules complete in this genome]
Glycosphingolipid biosynthesis, globo-series, LacCer => Gb4Cer (M00068)
